NADH to fumarate electron transfer in Hypericibacter adhaerens
Subsystem of Hypericibacter-adhaerens (paromita98/RECONSTRUCTION-OF-GENOME-SCALE-METABOLIC-MODEL), a genome-scale metabolic model of Hypericibacter adhaerens. It holds 6 reactions and 2 genes.

reaction | equation | compartment | EC | gene rule | PMID
fumarate reductase | Fumarate + Menaquinol 8 -> Succinate + Menaquinone 8 | cytosol | 1.3.5.1 | NZ_CP042582_1_5242369_5241689 or NZ_CP042582_1_5247734_5245953 | -
fumarate reductase complex (i.e. FRD, involved in anaerobic respiration, repressed in aerobic respiration) | Succinate + Ubiquinone-8 -> Fumarate + Ubiquinol-8 | cytosol | 1.3.5.1 | NZ_CP042582_1_5242369_5241689 or NZ_CP042582_1_5247734_5245953 | -
fumarate reductase | Fumarate + 2-Demethylmenaquinol 8 -> Succinate + 2-Demethylmenaquinone 8 | cytosol | 1.3.5.1 | NZ_CP042582_1_5242369_5241689 or NZ_CP042582_1_5247734_5245953 | -
Succinic dehydrogenase | Succinate + Ubiquinone-6 -> Fumarate + Ubiquinol-6 | cytosol | 1.3.5.1 | NZ_CP042582_1_5242369_5241689 or NZ_CP042582_1_5247734_5245953 | -
succinate dehydrogenase (menaquinol 7:0 proton) | Fumarate [cytosol] + mql7 [extracellular space] <-> Succinate [cytosol] + Menaquinone 7 [extracellular space] | several | 1.3.5.1 | NZ_CP042582_1_5242369_5241689 or NZ_CP042582_1_5247734_5245953 | -
succinate dehydrogenase (methylmenaquinol 7: 0proton) | Fumarate [cytosol] + methymenaquinol 7 [extracellular space] -> Succinate [cytosol] + methylmenaquinone 7 [extracellular space] | several | 1.3.5.1 | NZ_CP042582_1_5242369_5241689 or NZ_CP042582_1_5247734_5245953 | -

Genes: NZ_CP042582_1_5242369_5241689, NZ_CP042582_1_5247734_5245953